Organism: Pseudomonas putida KT2440. Proteins placed by automatic annotation (unreviewed entries).

Sub-pathway: L-homocysteine from S-adenosyl-L-homocysteine
Step 1 of 1: adenosylhomocysteinase (EC 3.13.2.1). Genes: ahcY (PP_4976, A0A140FWS3)
  S-adenosyl-L-homocysteine + H2O = L-homocysteine + adenosine [RHEA:21708]

Pathway: L-homocysteine biosynthesis (amino-acid biosynthesis) in Pseudomonas putida KT2440.
